Butanoate metabolism - Tenacibaculum todarodis
KEGG pathway ten00650
Organism: Tenacibaculum todarodis (Prokaryotes > Bacteria > Bacteroidota > Tenacibaculum)
The steps and any description are KEGG's general ones. This genome's genes are matched to them by orthology.
Only part of this genome's gene assignments is listed here.
Class: Metabolism > Carbohydrate metabolism

## Reactions
  Acetyl-CoA <=> Acetoacetyl-CoA. 2 Acetyl-CoA <=> CoA + Acetoacetyl-CoA (R00238, EC 2.3.1.9). Catalysed by acetyl-CoA C-acetyltransferase: LPB136_01365.
  (S)-3-Hydroxy-3-methylglutaryl-CoA => Acetoacetate + Acetyl-CoA. (S)-3-Hydroxy-3-methylglutaryl-CoA <=> Acetyl-CoA + Acetoacetate (R01360, EC 4.1.3.4). Catalysed by hydroxymethylglutaryl-CoA lyase: LPB136_03045.
  Acetoacetate <=> Acetoacetyl-CoA. Succinyl-CoA + Acetoacetate <=> Succinate + Acetoacetyl-CoA (R00410, EC 2.8.3.5). Catalysed by 3-oxoacid CoA-transferase subunit A: LPB136_10485; 3-oxoacid CoA-transferase subunit B: LPB136_10480.
  Succinate <=> Fumarate. Quinone + Succinate <=> Hydroquinone + Fumarate (R02164, EC 1.3.5.1). Catalysed by succinate dehydrogenase flavoprotein subunit: sdhA (LPB136_11145); succinate dehydrogenase iron-sulfur subunit: LPB136_11140.
  Pyruvate => (S)-2-Acetolactate. (S)-2-Acetolactate + CO2 <=> 2 Pyruvate (R00226, EC 2.2.1.6). Catalysed by acetolactate synthase I/II/III large subunit: LPB136_11500; acetolactate synthase I/III small subunit: LPB136_11505.
  Crotonoyl-CoA => Butanoyl-CoA. Butanoyl-CoA + NAD+ <=> Crotonoyl-CoA + NADH + H+ (R01171, EC 1.3.1.44). Catalysed by enoyl-[acyl-carrier protein] reductase / trans-2-enoyl-CoA reductase (NAD+): LPB136_05580.
  Crotonoyl-CoA <=> (S)-3-Hydroxybutanoyl-CoA. (S)-3-Hydroxybutanoyl-CoA <=> Crotonoyl-CoA + H2O (R03026, EC 4.2.1.150). Catalysed by short-chain-enoyl-CoA hydratase: LPB136_12005.
  (S)-3-Hydroxybutanoyl-CoA <=> Acetoacetyl-CoA. (S)-3-Hydroxybutanoyl-CoA + NAD+ <=> Acetoacetyl-CoA + NADH + H+ (R01975, EC 1.1.1.35). Catalysed by 3-hydroxyacyl-CoA dehydrogenase: LPB136_00775.
  (S)-3-Hydroxybutanoyl-CoA <=> Acetoacetyl-CoA. (S)-3-Hydroxybutanoyl-CoA + NADP+ <=> Acetoacetyl-CoA + NADPH + H+ (R01976, EC 1.1.1.157). Catalysed by 3-hydroxybutyryl-CoA dehydrogenase: LPB136_05485.
